Betaine biosynthesis via choline pathway in Pseudomonas deceptionensis

Class: Amine and polyamine biosynthesis. Proteins placed by automatic annotation (unreviewed entries).

Sub-pathway: betaine aldehyde from choline (cytochrome c reductase route)
Step 1 of 1: choline dehydrogenase (EC 1.1.99.1). Genes: SAMN04489800_3242 (A0A0J6FYL6)
  choline + A = betaine aldehyde + AH2 [RHEA:17433]

Sub-pathway: betaine from betaine aldehyde
Step 1 of 1: betaine-aldehyde dehydrogenase (EC 1.2.1.8); choline dehydrogenase (EC 1.1.99.1). Genes: betA (SAMN04489800_1170, A0A0J6J480)
  betaine aldehyde + NAD(+) + H2O = glycine betaine + NADH + 2 H(+) [RHEA:15305]
  choline + A = betaine aldehyde + AH2 [RHEA:17433]
Step 1 of 1: betaine-aldehyde dehydrogenase (EC 1.2.1.8). Genes: betB (SAMN04489800_1171, A0A0J6G0T0)
  betaine aldehyde + NAD(+) + H2O = glycine betaine + NADH + 2 H(+) [RHEA:15305]
  betaine aldehyde + NADP(+) + H2O = glycine betaine + NADPH + 2 H(+) [RHEA:30067]

Not placed at a step:
Other members. Genes: betI (SAMN04489800_1172, A0A0J6GAL5)
